One subsystem of Path2Models BMID000000141731, a genome-scale metabolic model of Plasmodium berghei (strain Anka): 4 reactions and 4 genes.
The model assigns no subsystems; reactions are grouped by the KEGG pathway of their KEGG reaction, so a group may be only a fragment of its pathway. Arrows are two-way because the pipeline did not curate directions.

- H2O + NAD(+) + L-glutamate ⇌ H(+) + NADH(2-) + NH4(+) + 2-oxoglutarate in the intracellular. L-glutamate:NAD+ oxidoreductase (deaminating) (EC 1.4.1.2, 1.4.1.3, 1.4.1.4), encoded by PB000888_03_0 or PB000714_01_0 or PB300230_00_0 or PB000874_03_0.
- acetyl phosphate(2-) + ADP ⇌ acetate + ATP in the intracellular. ATP:acetate phosphotransferase (EC 2.7.2.1, 2.7.2.15), no gene assigned.
- CoA + acetyl phosphate(2-) ⇌ acetyl-CoA(4-) + phosphate in the intracellular. acetyl-CoA:phosphate acetyltransferase (EC 2.3.1.8), no gene assigned.
- H(+) + 3-sulfino-L-alanine ⇌ dioxygen + L-cysteine zwitterion in the intracellular. L-Cysteine:oxygen oxidoreductase (EC 1.13.11.20), no gene assigned.

Subsystem: Taurine and hypotaurine metabolism